Urea degradation in Flavobacterium johnsoniae

Class: Nitrogen metabolism. Proteins placed by automatic annotation (unreviewed entries).

Sub-pathway: CO(2) and NH(3) from urea (urease route)
Step 1 of 1: urease (EC 3.5.1.5). Genes: ureB (BKM63_00200, A0A1J7CCW7), ureC (BKM63_00195, A0A1J7CQ70), ureA (BKM63_00205, A0A1J7CVN3)
  urea + 2 H2O + H(+) = hydrogencarbonate + 2 NH4(+) [RHEA:20557]
